Lipoprotein biosynthesis (signal peptide cleavage) in Dissulfuribacter thermophilus

Class: Protein modification. Proteins placed by automatic annotation (unreviewed entries).

Other members. Genes: lspA (DBT_0244, A0A1B9F939)
